Exopolysaccharide biosynthesis - Algirhabdus cladophorae
KEGG pathway acld00543
Organism: Algirhabdus cladophorae (Prokaryotes > Bacteria > Alphaproteobacteria > Algirhabdus)
Genes are placed on KEGG's reference pathway by orthology. The organism may not use every step.
Only part of this genome's gene assignments is listed here.
Class: Metabolism > Glycan biosynthesis and metabolism

[Genes]
* cysE (ACIRQ6_08740): serine O-acetyltransferase [K00640; EC 2.3.1.30]
